Organism: Rhabdobacter roseus. Proteins placed by automatic annotation (unreviewed entries).

Sub-pathway: D-glyceraldehyde 3-phosphate and glycerone phosphate from D-glucose
Step 2 of 4: glucose-6-phosphate isomerase (EC 5.3.1.9). Genes: pgi (HNQ92_005434, A0A840TTI9)
  alpha-D-glucose 6-phosphate = beta-D-fructose 6-phosphate [RHEA:11816]
Step 3 of 4: 6-phosphofructokinase (EC 2.7.1.11). Genes: pfkA (HNQ92_000780, A0A840TSI2)
  beta-D-fructose 6-phosphate + ATP = beta-D-fructose 1,6-bisphosphate + ADP + H(+) [RHEA:16109]
Step 4 of 4: fructose-bisphosphate aldolase (EC 4.1.2.13). Genes: HNQ92_002237 (A0A840TL00)
  beta-D-fructose 1,6-bisphosphate = D-glyceraldehyde 3-phosphate + dihydroxyacetone phosphate [RHEA:14729]

Sub-pathway: D-glyceraldehyde 3-phosphate from glycerone phosphate
Step 1 of 1: triose-phosphate isomerase (EC 5.3.1.1). Genes: tpiA (HNQ92_004994, A0A840TZX4)
  D-glyceraldehyde 3-phosphate = dihydroxyacetone phosphate [RHEA:18585]

Sub-pathway: pyruvate from D-glyceraldehyde 3-phosphate
Step 2 of 5: phosphoglycerate kinase (EC 2.7.2.3). Genes: pgk (HNQ92_004167, A0A840TWP2)
  (2R)-3-phosphoglycerate + ATP = (2R)-3-phospho-glyceroyl phosphate + ADP [RHEA:14801]
Step 3 of 5: phosphoglycerate mutase (2,3-diphosphoglycerate-dependent) (EC 5.4.2.11); phosphoglycerate mutase (2,3-diphosphoglycerate-independent) (EC 5.4.2.12). Genes: gpmI (HNQ92_000507, A0A840TE34)
  (2R)-2-phosphoglycerate = (2R)-3-phosphoglycerate [RHEA:15901]
Step 4 of 5: phosphopyruvate hydratase (EC 4.2.1.11). Genes: eno (HNQ92_000504, A0A840TMB6)
  (2R)-2-phosphoglycerate = phosphoenolpyruvate + H2O [RHEA:10164]
Step 5 of 5: pyruvate kinase (EC 2.7.1.40). Genes: HNQ92_003096 (A0A840TXM1)
  pyruvate + ATP = phosphoenolpyruvate + ADP + H(+) [RHEA:18157]

Pathway: glycolysis (carbohydrate degradation) in Rhabdobacter roseus.
